# Cell cycle organisation > mitosis and meiosis > meiotic recombination > meiotic crossover > FANCM-MHF DNA remodeling complex

Organism: Acer truncatum
Source: MapMan bin assignment (PLAZA 5.0)

Cell cycle organisation > mitosis and meiosis > meiotic recombination > meiotic crossover > FANCM-MHF DNA remodeling complex > DNA translocase component FANCM (1):
- Atru.chr13.2409

Cell cycle organisation > mitosis and meiosis > meiotic recombination > meiotic crossover > FANCM-MHF DNA remodeling complex > component MHF1 (1):
- Atru.chr6.1912

Cell cycle organisation > mitosis and meiosis > meiotic recombination > meiotic crossover > FANCM-MHF DNA remodeling complex > component MHF2 (1):
Atru.chr9.1808

Identifier: 13.3.5.5.4
Parent bin: Cell cycle organisation > mitosis and meiosis > meiotic recombination > meiotic crossover
Child terms with annotated genes: Cell cycle organisation > mitosis and meiosis > meiotic recombination > meiotic crossover > FANCM-MHF DNA remodeling complex > DNA translocase component FANCM (1); Cell cycle organisation > mitosis and meiosis > meiotic recombination > meiotic crossover > FANCM-MHF DNA remodeling complex > component MHF1 (1); Cell cycle organisation > mitosis and meiosis > meiotic recombination > meiotic crossover > FANCM-MHF DNA remodeling complex > component MHF2 (1)
